Organism: Acidithiobacillus ferrooxidans. Proteins placed by automatic annotation (unreviewed entries).

Sub-pathway: CMP-3-deoxy-D-manno-octulosonate from 3-deoxy-D-manno-octulosonate and CTP
Step 1 of 1: 3-deoxy-manno-octulosonate cytidylyltransferase (EC 2.7.7.38). Genes: kdsB (A4H96_13210, A0A179B8H1), kdsB (DN052_05785, A0A2W1K6B9)
  3-deoxy-alpha-D-manno-oct-2-ulosonate + CTP = CMP-3-deoxy-beta-D-manno-octulosonate + diphosphate [RHEA:23448]

Pathway: CMP-3-deoxy-D-manno-octulosonate biosynthesis (nucleotide-sugar biosynthesis) in Acidithiobacillus ferrooxidans.
